EMBL GEMs Pediococcus stilesii DSM 18001: Reactions with no subsystem
Organism: Pediococcus stilesii DSM 18001
11 reactions and 6 genes.

reaction | equation | compartment | EC | gene rule | PMID
HACD1_2: 3 hydroxyacyl CoA dehydrogenase  acetoacetyl CoA | Acetoacetyl-CoA + H+ + NADH <=> NAD+ + S 3 Hydroxybutyryl CoA | cytosol | - | - | -
ECOAH1_2: 3 hydroxyacyl CoA dehydratase  3 hydroxybutanoyl CoA | S 3 Hydroxybutyryl CoA <=> Crotonoyl-CoA + H2O | cytosol | - | WP_057803361.1 | -
HHDDI_1: 2-hydroxyhepta-2,4-diene-1,7-dioate isomerase | 2-Hydroxyhepta-2-4-dienedioate <=> 2-Oxohept-3-ene-1,7-dioate | cytosol | - | - | -
HMGCOASi: Hydroxymethylglutaryl CoA synthase (ir) | Acetoacetyl-CoA + Acetyl-CoA + H2O => CoA + H+ + Hydroxymethylglutaryl CoA | cytosol | 2.3.3.10 | WP_057801232.1 | -
HMGCOARi: Hydroxymethylglutaryl CoA reductase (ir) | 2 H+ + 2 NADPH + Hydroxymethylglutaryl CoA => CoA + 2 NADP+ + R Mevalonate | cytosol | 1.1.1.34 | WP_057803455.1 | -
ICH: IMP cyclohydrolase | 5-Formamido-1-(5-phospho-D-ribosyl)imidazole-4-carboxamide => H2O + IMP | cytosol | 3.5.4.10 | WP_057802246.1 | -
KDOCT | CTP + 3-Deoxy-D-manno-2-octulosonate => CMP-3-deoxy-D-manno-octulosonate + Diphosphate | cytosol | 2.7.7.38 | - | -
NCTPPRT: Nicotinate phosphoribosyltransferase | Nicotinate D-ribonucleotide + Diphosphate <=> H+ + Nicotinate + 5-Phospho-alpha-D-ribose 1-diphosphate | cytosol | - | WP_057803848.1 | -
PGM_1: Phosphoglycerate mutase | 3-Phospho-D-glycerate <=> D-Glycerate 2-phosphate | cytosol | 5.4.2.12 | WP_057802683.1 | -
SCYSSL_1: SCYSSL | 2 Reduced glutathione + S-Sulfo-L-cysteine <=> L-Cysteine + Oxidized glutathione + H+ + Sulfite | cytosol | - | - | -
Growth: Biomass reaction | 0.000215957 10-Formyltetrahydrofolate + 0.497466 L-Alanine + 0.000215957 S-Adenosyl-L-methionine + 0.286451 L-Arginine + 0.233442 L-Asparagine + 0.233442 L-Aspartate + 52.4155 ATP + 0.00504062 Calcium + 0.00504062 Chloride + 0.000557809 CoA + 9.68419e-05 Co2+ + 0.129292 CTP + 0.000686609 Cu2+ + 0.0886878 L-Cysteine + 0.0253397 DATP + 0.0261638 DCTP + 0.0261638 DGTP + 0.0253397 DTTP + 0.000215957 FAD + 0.00650293 Fe2+ + 0.00756142 Fe3+ + 0.254849 L-Glutamine + 0.254849 L-Glutamate + 0.59329 Glycine + 0.208303 GTP + 47.0666 H2O + 0.0917461 L-Histidine + 0.281354 L-Isoleucine + 0.189029 Potassium + 0.436303 L-Leucine + 0.332324 L-Lysine + 0.148832 L-Methionine + 0.00840103 Magnesium + 0.000215957 5,10-Methylenetetrahydrofolate + 0.000669178 Mn2+ + 9.68419e-05 Menaquinol 8 + 0.00177318 NAD+ + 0.000432883 NADP+ + 0.179414 L-Phenylalanine + 0.214074 L-Proline + 0.000215957 Pyridoxal 5'-phosphate + 0.000215957 Riboflavin + 0.208977 L-Serine + 0.004201 Sulfate + 0.000215957 5,6,7,8-Tetrahydrofolate + 0.000215957 Thiamine diphosphate + 0.245675 L-Threonine + 0.0550478 L-Tryptophan + 0.133541 L-Tyrosine + 0.0968419 Undecaprenyl-diphospho-N-acetylmuramoyl-(N-acetylglucosamine)-L-ala-D-glu-meso-2,6-diaminopimeloyl-D-ala-D-ala + 0.139553 UTP + 0.409798 L-Valine + 0.000330231 Zinc => 52.2462 ADP + 52.2462 H+ + 52.242 Phosphate + 0.749462 Diphosphate | cytosol | - | - | -